Organism: Ostreococcus lucimarinus
Source: MapMan bin assignment (Mercator4 X4, Ensembl Plants 39)

Ketopantoate hydroxymethyltransferase (1):
PanB

Pantoate:beta-alanine ligase (1):
OSTLU_35160

MapMan bin: Coenzyme metabolism > coenzyme A synthesis > pantothenate synthesis
Identifier: 7.4.1
Parent bin: Coenzyme metabolism > coenzyme A synthesis
Child terms with annotated genes: Coenzyme metabolism > coenzyme A synthesis > pantothenate synthesis > ketopantoate hydroxymethyltransferase (1); Coenzyme metabolism > coenzyme A synthesis > pantothenate synthesis > pantoate:beta-alanine ligase (1)
